Target: Krtap5-25
Organism: Mus musculus (translated from human by orthology)
Evidence: text mining, prediction, high-throughput screens or automatic expansion of pathway diagrams; not curated as such by hand
Identifier: A0A1B0GS71

Text-mined or predicted regulation:
1. Transcription factors without a cited paper, each regulates transcription of Krtap5-25: Ctcf, E2f1, Egr1, Esr1, Foxp1, Gata2, Gata3, Hnf4a, Stat1, Tfap2c [PAZAR, DoRothEA confidence D]